Chromatin organisation > post-translational histone modification > PRC1 bifunctional histone ubiquitination and methylation reader complex > core components > LHP1-regulatory component ELP1
Medicago truncatula, MapMan bin assignment (PLAZA 5.0)

Identifier: 12.3.6.1.5
Parent bin: Chromatin organisation > post-translational histone modification > PRC1 bifunctional histone ubiquitination and methylation reader complex > core components

Genes assigned to this bin (1):
- Medtr2g059200
